Organism: Aquilegia oxysepala
Source: MapMan bin assignment (PLAZA 5.0)

Genes assigned to this bin (1):
- Aqoxy5G04062

MapMan bin: Vesicle trafficking > post-Golgi trafficking > vesicle tethering > Golgin-mediated tethering > golgin (GC3/GC4)
Identifier: 22.3.4.10.5
Parent bin: Vesicle trafficking > post-Golgi trafficking > vesicle tethering > Golgin-mediated tethering
